Carbohydrate-active enzymes of one genome, by CAZy family (locus or protein name [GenBank protein]).
Glycoside Hydrolases (GH) in 45 proteins; GlycosylTransferases (GT) in 79 proteins; Polysaccharide Lyases (PL) in 2 proteins; Carbohydrate Esterases (CE) in 2 proteins; Auxiliary Activitys (AA) in 1 proteins; Carbohydrate-Binding Modules (CBM) in 8 proteins

GH2 (1): mvi_03970 [BCM81936.1]
GH3 (1): mvi_30540 [BCM84593.1]
GH5 (1): mvi_03810 (EgL) [BCM81920.1]
GH8 (2): mvi_56940 [BCM87233.1]; mvi_56900 (CelC) [BCM87229.1]
GH13 (3): mvi_04670 [BCM82006.1]; mvi_43980 [BCM85937.1]; mvi_05430 [BCM82082.1]
GH13+GH13 (1): mvi_43970 (GlgE) [BCM85936.1]
GH15 (3): mvi_27530 [BCM84292.1]; mvi_46740 [BCM86213.1]; mvi_19140 [BCM83453.1]
GH23 (6): mvi_18930 [BCM83432.1]; mvi_29840 [BCM84523.1]; mvi_63300 [BCM87869.1]; mvi_03050 [BCM81844.1]; mvi_31350 [BCM84674.1]; mvi_44320 [BCM85971.1]
GH24 (1): mvi_63520 [BCM87891.1]
GH25 (1): mvi_31820 [BCM84721.1]
GH33 (1): mvi_57130 [BCM87252.1]
GH77+GH13 (1): mvi_43960 [BCM85935.1]
GH102 (1): mvi_15100 [BCM83049.1]
GH103 (4): mvi_40800 [BCM85619.1]; mvi_46810 (Mltb_2) [BCM86220.1]; mvi_52690 [BCM86808.1]; mvi_29390 (Mltb_1) [BCM84478.1]
GH108 (5): mvi_53350 (fragment) [BCM86874.1]; mvi_65700 (fragment) [BCM88109.1]; mvi_55550 [BCM87094.1]; mvi_11380 [BCM82677.1]; mvi_53340 (fragment) [BCM86873.1]
GH133 (1): mvi_47160 [BCM86255.1]
GH176 (1): mvi_18560 [BCM83395.1]
GH186 (3): mvi_05380 (MdoD) [BCM82077.1]; mvi_34850 (OpgD) [BCM85024.1]; mvi_40740 (OpgG) [BCM85613.1]
GHnc (3): mvi_47170 [BCM86256.1]; mvi_30250 [BCM84564.1]; mvi_13310 [BCM82870.1]
GT1 (2): mvi_43320 [BCM85871.1]; mvi_43350 [BCM85874.1]
GT2 (21): mvi_12600 [BCM82799.1]; mvi_48980 [BCM86437.1]; mvi_40030 (Opgh_2) [BCM85542.1]; mvi_12610 [BCM82800.1]; mvi_19290 [BCM83468.1]; mvi_26070 [BCM84146.1]; mvi_36660 [BCM85205.1]; mvi_57030 (WssB) [BCM87242.1]; mvi_58320 [BCM87371.1]; mvi_36670 [BCM85206.1]; mvi_03770 [BCM81916.1]; mvi_08530 [BCM82392.1]; mvi_47460 [BCM86285.1]; mvi_49970 [BCM86536.1]; mvi_11450 [BCM82684.1]; mvi_15640 (Opgh_1) [BCM83103.1]; mvi_04170 [BCM81956.1]; mvi_24990 (WbbL) [BCM84038.1]; mvi_46270 [BCM86166.1]; mvi_40730 (Opgh_3) [BCM85612.1]; mvi_56320 [BCM87171.1]
GT2+GT2 (1): mvi_27990 [BCM84338.1]
GT2+GT4 (2): mvi_08900 [BCM82429.1]; mvi_47020 [BCM86241.1]
GT2+GTnc (1): mvi_39790 [BCM85518.1]
GT4 (24): mvi_02980 [BCM81837.1]; mvi_33770 [BCM84916.1]; mvi_58450 [BCM87384.1]; mvi_20930 (WbpT) [BCM83632.1]; mvi_43340 [BCM85873.1]; mvi_15620 [BCM83101.1]; mvi_34630 [BCM85002.1]; mvi_56270 [BCM87166.1]; mvi_02390 [BCM81778.1]; mvi_56290 (SpS) [BCM87168.1]; mvi_31800 (GtrA) [BCM84719.1]; mvi_56330 [BCM87172.1]; mvi_20870 [BCM83626.1]; mvi_18540 [BCM83393.1]; mvi_18580 [BCM83397.1]; mvi_40000 [BCM85539.1]; mvi_56280 [BCM87167.1]; mvi_43330 (fragment) [BCM85872.1]; mvi_33690 [BCM84908.1]; mvi_48190 [BCM86358.1]; mvi_07310 (WcbB) [BCM82270.1]; mvi_47040 [BCM86243.1]; mvi_40710 [BCM85610.1]; mvi_03820 (GumH) [BCM81921.1]
GT5 (1): mvi_05440 (Glga1) [BCM82083.1]
GT19 (1): mvi_40460 (LpxB) [BCM85585.1]
GT20 (1): mvi_29140 [BCM84453.1]
GT21 (2): mvi_13780 [BCM82917.1]; mvi_46390 [BCM86178.1]
GT26 (2): mvi_33700 [BCM84909.1]; mvi_03790 [BCM81918.1]
GT28 (1): mvi_37530 (MurG) [BCM85292.1]
GT30 (1): mvi_10310 (KdtA) [BCM82570.1]
GT35 (1): mvi_05410 (GlgP) [BCM82080.1]
GT51 (8): mvi_02520 [BCM81791.1]; mvi_37420 [BCM85281.1]; mvi_06330 (MrcA) [BCM82172.1]; mvi_44350 (PbpC) [BCM85974.1]; mvi_21040 [BCM83643.1]; mvi_02680 [BCM81807.1]; mvi_24800 [BCM84019.1]; mvi_13500 [BCM82889.1]
GT60 (1): mvi_48960 [BCM86435.1]
GT107+GT107 (1): mvi_55730 (KpsC) [BCM87112.1]
GT119 (1): mvi_37520 (FtsW) [BCM85291.1]
GTnc (4): mvi_56300 [BCM87169.1]; mvi_56310 [BCM87170.1]; mvi_13530 [BCM82892.1]; mvi_56260 [BCM87165.1]
PL1 (2): mvi_20900 [BCM83629.1]; mvi_20820 [BCM83621.1]
CE4 (1): mvi_07300 [BCM82269.1]
CE11 (1): mvi_37610 (LpxC) [BCM85300.1]
AA5+CBM42+CBM42+CBM42+CBM42 (1): mvi_45650 [BCM86104.1]
CBM48+GH13 (4): mvi_37080 [BCM85247.1]; mvi_38770 [BCM85416.1]; mvi_43950 [BCM85934.1]; mvi_43990 (GlgB) [BCM85938.1]
CBM50 (3): mvi_30600 [BCM84599.1]; mvi_17330 [BCM83272.1]; mvi_54610 [BCM87000.1]

The entry described above is Methylobacterium indicum VL1.